A KEGG organism pathway
Organism: Luteibacter rhizovicinus DSM 16549 (Prokaryotes > Bacteria > other Gammaproteobacteria > Luteibacter)
Genes are placed on KEGG's reference pathway by orthology. The organism may not use every step.

Reactions:
* 3-Oxo-OPC8-CoA => OPC6-CoA. OPC6-CoA + Acetyl-CoA <=> CoA + 3-Oxo-OPC8-CoA (R07891, EC 2.3.1.16). Catalysed by acetyl-CoA acyltransferase: BJI69_18800.
* 3-Oxo-OPC6-CoA => OPC4-CoA. OPC4-CoA + Acetyl-CoA <=> CoA + 3-Oxo-OPC6-CoA (R07895, EC 2.3.1.16). Catalysed by acetyl-CoA acyltransferase: BJI69_18800.
* 3-Oxo-OPC4-CoA => (+)-7-Isojasmonic acid CoA. (+)-7-Isojasmonic acid CoA + Acetyl-CoA <=> CoA + 3-Oxo-OPC4-CoA (R07899, EC 2.3.1.16). Catalysed by acetyl-CoA acyltransferase: BJI69_18800.
* Phosphatidylcholine => (9Z,12Z,15Z)-Octadecatrienoic acid. Phosphatidylcholine + H2O <=> 1-Acyl-sn-glycero-3-phosphocholine + (9Z,12Z,15Z)-Octadecatrienoic acid (R07859, EC 3.1.1.4). Catalysed by phospholipase A1/A2: BJI69_00585.
* Phosphatidylcholine => (9Z,12Z,15Z)-Octadecatrienoic acid. Phosphatidylcholine + H2O <=> 2-Acyl-sn-glycero-3-phosphocholine + (9Z,12Z,15Z)-Octadecatrienoic acid (R07860, EC 3.1.1.32). Catalysed by phospholipase A1/A2: BJI69_00585.

This pathway is alpha-Linolenic acid metabolism - Luteibacter rhizovicinus DSM 16549.
KEGG pathway lrz00592
Class: Metabolism > Lipid metabolism
